Thiamine diphosphate biosynthesis in Xylophilus ampelinus

Class: Cofactor biosynthesis. Proteins placed by automatic annotation (unreviewed entries).

Sub-pathway: thiamine diphosphate from thiamine phosphate
Step 1 of 1: thiamine-phosphate kinase (EC 2.7.4.16). Genes: thiL (DFQ15_12922, A0A318SEB8)
  thiamine phosphate + ATP = thiamine diphosphate + ADP [RHEA:15913]

Not placed at a step:
Member: phosphomethylpyrimidine synthase (EC 4.1.99.17). Genes: thiC (DFQ15_11659, A0A318SFS4)
  5-amino-1-(5-phospho-beta-D-ribosyl)imidazole + S-adenosyl-L-methionine = 4-amino-2-methyl-5-(phosphooxymethyl)pyrimidine + CO + 5'-deoxyadenosine + formate + L-methionine + 3 H(+) [RHEA:24840]
Member: thiazole synthase (EC 2.8.1.10). Genes: thiG (DFQ15_11661, A0A318SGH4)
  [ThiS sulfur-carrier protein]-C-terminal-Gly-aminoethanethioate + 2-iminoacetate + 1-deoxy-D-xylulose 5-phosphate = [ThiS sulfur-carrier protein]-C-terminal Gly-Gly + 2-[(2R,5Z)-2-carboxy-4-methylthiazol-5(2H)-ylidene]ethyl phosphate + 2 H2O + H(+) [RHEA:26297]
Other members. Genes: DFQ15_12524 (A0A318SDK9), DFQ15_11662 (A0A318SK24)
